SLC22A5: predicted functional interactions
Reactome functional interaction network. Organism: Homo sapiens.

SLC22A5 has a predicted functional interaction (classifier score) with SLC22A4 (0.89).